Organism: Mus musculus (translated from human by orthology)
Evidence: text mining, prediction, high-throughput screens or automatic expansion of pathway diagrams; not curated as such by hand

Text-mined or predicted regulation:
Transcription factors without a cited paper, each regulates transcription of [this gene product]: E2f4, Ets1, Fos, Hnf4a [PAZAR, DoRothEA confidence D]; Mitf [HOCOMOCO, PAZAR, DoRothEA confidence C]; Zbtb11 [ReMap, DoRothEA confidence D]

Target: Zfp324
Identifier: Q78F42